Tetrahydrofolate biosynthesis in Limimonas halophila

Class: Cofactor biosynthesis. Proteins placed by automatic annotation (unreviewed entries).

Sub-pathway: 7,8-dihydrofolate from 2-amino-4-hydroxy-6-hydroxymethyl-7,8-dihydropteridine diphosphate and 4-aminobenzoate
Step 2 of 2: tetrahydrofolate synthase (EC 6.3.2.17); dihydrofolate synthase (EC 6.3.2.12). Genes: SAMN05216241_108101 (A0A1G7T7B6)
  (6S)-5,6,7,8-tetrahydrofolyl-(gamma-L-Glu)(n) + L-glutamate + ATP = (6S)-5,6,7,8-tetrahydrofolyl-(gamma-L-Glu)(n+1) + ADP + phosphate + H(+) [RHEA:10580]
  7,8-dihydropteroate + L-glutamate + ATP = 7,8-dihydrofolate + ADP + phosphate + H(+) [RHEA:23584]
  10-formyltetrahydrofolyl-(gamma-L-Glu)(n) + L-glutamate + ATP = 10-formyltetrahydrofolyl-(gamma-L-Glu)(n+1) + ADP + phosphate + H(+) [RHEA:51904]
  (6R)-5,10-methylenetetrahydrofolyl-(gamma-L-Glu)(n) + L-glutamate + ATP = (6R)-5,10-methylenetetrahydrofolyl-(gamma-L-Glu)(n+1) + ADP + phosphate + H(+) [RHEA:51912]

Sub-pathway: 5,6,7,8-tetrahydrofolate from 7,8-dihydrofolate
Step 1 of 1: dihydrofolate reductase (EC 1.5.1.3). Genes: SAMN05216241_103114 (A0A1G7PX35)
  (6S)-5,6,7,8-tetrahydrofolate + NADP(+) = 7,8-dihydrofolate + NADPH + H(+) [RHEA:15009]

Not placed at a step:
Other members. Genes: SAMN05216241_102403 (A0A1G7P250)
